Phenylpropanoid biosynthesis in Coffea arabica

Class: Aromatic compound metabolism. Proteins placed by automatic annotation (unreviewed entries).

Member: caffeoyl-CoA O-methyltransferase (EC 2.1.1.104). Genes: LOC113726446 (A0A6P6VSG9), LOC113731439 (A0A6P6WF43)
  (E)-caffeoyl-CoA + S-adenosyl-L-methionine = (E)-feruloyl-CoA + S-adenosyl-L-homocysteine + H(+) [RHEA:16925]
Other members. Genes: LOC113691301 (A0A6P6SI28), LOC113695448 (A0A6P6SX04), LOC113715558 (A0A6P6V154), LOC113727284 (A0A6P6VVM4)
